Organism: Malus domestica
Source: MapMan bin assignment (PLAZA 5.0)

Genes assigned to this bin (2):
- MD09G1216600
- MD17G1198700

MapMan bin: Amino acid metabolism > degradation > aromatic amino acid > aromatic-amino-acid aminotransferase
Identifier: 4.2.8.1
Parent bin: Amino acid metabolism > degradation > aromatic amino acid
